EMBL GEMs Bergeriella denitrificans NBRC 102155: Tyrosine, Tryptophan, and Phenylalanine Metabolism
Organism: Bergeriella denitrificans NBRC 102155
20 reactions and 20 genes.
The model file names no subsystems; reactions are grouped by the subsystem or pathway that their identifiers have in BiGG, VMH, KEGG or MetaCyc, so a group may be only a fragment of its pathway.

reaction | equation | compartment | EC | gene rule | PMID
DDPA: 3-deoxy-D-arabino-heptulosonate 7-phosphate synthetase | D-Erythrose 4-phosphate + H2O + Phosphoenolpyruvate -> 2-Dehydro-3-deoxy-D-arabino-heptonate 7-phosphate + Phosphate | cytosol | 2.5.1.54 | WP_066080982.1 or WP_066081370.1 | -
DHQS: 3-dehydroquinate synthase | 2-Dehydro-3-deoxy-D-arabino-heptonate 7-phosphate -> 3-Dehydroquinate + Phosphate | cytosol | 4.2.3.4 | WP_066077372.1 | -
DHQTi: 3-dehydroquinate dehydratase, irreversible | 3-Dehydroquinate -> 3-Dehydroshikimate + H2O | cytosol | 4.2.1.10 | WP_066081060.1 | -
SHK3Dr: Shikimate dehydrogenase | 3-Dehydroshikimate + H+ + NADPH <-> NADP+ + Shikimate | cytosol | 1.1.1.282 | WP_066078781.1 or WP_066080537.1 | -
SHKK: Shikimate kinase | ATP + Shikimate -> ADP + H+ + Shikimate 5-phosphate | cytosol | 2.7.1.71 | WP_066077375.1 | -
PSCVT: 3-phosphoshikimate 1-carboxyvinyltransferase | Phosphoenolpyruvate + Shikimate 5-phosphate <-> 5-O-(1-Carboxyvinyl)-3-phosphoshikimate + Phosphate | cytosol | 2.5.1.19 | WP_066077772.1 or WP_066079141.1 | -
CHORS: Chorismate synthase | 5-O-(1-Carboxyvinyl)-3-phosphoshikimate -> Chorismate + Phosphate | cytosol | 4.2.3.5 | WP_066079855.1 | -
ANS: Anthranilate synthase | Chorismate + L-Glutamine -> Anthranilate + L-Glutamate + H+ + Pyruvate | cytosol | 4.1.3.27 | WP_066077869.1 and WP_066078412.1 | -
ANPRT: Anthranilate phosphoribosyltransferase | Anthranilate + 5-Phospho-alpha-D-ribose 1-diphosphate -> Diphosphate + N-(5-Phospho-D-ribosyl)anthranilate | cytosol | 2.4.2.18 | WP_066081304.1 | -
PRAIi: Phosphoribosylanthranilate isomerase (irreversible) | N-(5-Phospho-D-ribosyl)anthranilate -> 1-(2-Carboxyphenylamino)-1-deoxy-D-ribulose 5-phosphate | cytosol | 5.3.1.24 | WP_066077232.1 | -
IGPS: Indole-3-glycerol-phosphate synthase | 1-(2-Carboxyphenylamino)-1-deoxy-D-ribulose 5-phosphate + H+ -> C'-(3-Indolyl)-glycerol 3-phosphate + CO2 + H2O | cytosol | 4.1.1.48 | WP_066081265.1 | -
TRPS1: Tryptophan synthase (indoleglycerol phosphate) | C'-(3-Indolyl)-glycerol 3-phosphate + L-Serine -> Glyceraldehyde 3-phosphate + H2O + L-Tryptophan | cytosol | 4.2.1.20 | WP_066078500.1 and WP_066078907.1 | -
TRPS3: Tryptophan synthase (indoleglycerol phosphate) | C'-(3-Indolyl)-glycerol 3-phosphate -> Glyceraldehyde 3-phosphate + Indole | cytosol | 4.2.1.20 | WP_066078907.1 | -
TRPS2: Tryptophan synthase (indole) | Indole + L-Serine -> H2O + L-Tryptophan | cytosol | 4.2.1.20 | WP_066078500.1 | -
PHETA1: Phenylalanine transaminase | 2-Oxoglutarate + L-Phenylalanine <-> L-Glutamate + Phenylpyruvate | cytosol | 2.6.1.9 | WP_066079057.1 or WP_066080568.1 | -
TYRTA: Tyrosine transaminase | 2-Oxoglutarate + L-Tyrosine <-> 3-(4-Hydroxyphenyl)pyruvate + L-Glutamate | cytosol | 2.6.1.1, 2.6.1.5, 2.6.1.57 | WP_066079057.1 or WP_066080568.1 | -
CHORM: Chorismate mutase | Chorismate -> Prephenate | cytosol | 5.4.99.5 | WP_066078305.1 | -
PPND: Prephenate dehydrogenase | NAD+ + Prephenate -> 3-(4-Hydroxyphenyl)pyruvate + CO2 + NADH | cytosol | 1.3.1.12 | WP_066077772.1 | -
PPNDH: Prephenate dehydratase | H+ + Prephenate -> CO2 + H2O + Phenylpyruvate | cytosol | 4.2.1.91 | WP_066078305.1 | -
INDPYRD: Indole 3 pyruvate decarboxylase | H+ + Indolepyruvate <-> CO2 + Indole 3 acetaldehyde | cytosol | 4.1.1.74 | - | -